A KEGG organism pathway
Organism: Flavobacterium cerinum (Prokaryotes > Bacteria > Bacteroidota > Flavobacterium)
The steps and any description are KEGG's general ones. This genome's genes are matched to them by orthology.

## Reactions
  trans-3-Chloro-2-propene-1-ol => trans-3-Chloroallyl aldehyde. trans-3-Chloro-2-propene-1-ol + NAD+ <=> trans-3-Chloroallyl aldehyde + NADH + H+ (R05233, EC 1.1.1.1). Catalysed by alcohol dehydrogenase, propanol-preferring: NOX80_16485.
  cis-3-Chloro-2-propene-1-ol => cis-3-Chloroallyl aldehyde. cis-3-Chloro-2-propene-1-ol + NAD+ <=> cis-3-Chloroallyl aldehyde + NADH + H+ (R05234, EC 1.1.1.1). Catalysed by alcohol dehydrogenase, propanol-preferring: NOX80_16485.

This pathway is Chloroalkane and chloroalkene degradation - Flavobacterium cerinum.
KEGG pathway fcu00625
Class: Metabolism > Xenobiotics biodegradation and metabolism
